# Polycomb repressive complex - Cryptosporidium hominis
KEGG pathway cho03083
Organism: Cryptosporidium hominis (Eukaryotes > Protists > Alveolates > Apicomplexans)
The steps and any description are KEGG's general ones. This genome's genes are matched to them by orthology.
Class: Genetic Information Processing > Chromosome

## Genes
- Chro.50316: ENSANGP00000014714 [K10752]
- Chro.10221: WD-40 repeat protein MSI1 [K10752]
- Chro.40025: hypothetical protein [K10752]
- Chro.10151: SPY protein [K09667; EC 2.4.1.255]
- Chro.80216: hypothetical protein [K10695; EC 2.3.2.27]
- Chro.80181: ubiquitin carboxyl-terminal hydrolase [K11838; EC 3.4.19.12]
- Chro.30219: protein kinase Ck2-beta [K03115]
- Chro.70407: hypothetical protein [K04683]
- Chro.80214: DP transcription factor CG4654-PA [K04683]
- Chro.20302: WD-40 repeat protein [K14963]
- Chro.60019: histone deacetylase [K06067; EC 3.5.1.98]
- Chro.60173: histone deacetylase [K06067; EC 3.5.1.98]
